Phytohormone action > jasmonic acid
Brassica napus, MapMan bin assignment (PLAZA 5.0)

Identifier: 11.7
Parent bin: Phytohormone action
Child terms with annotated genes: Phytohormone action > jasmonic acid > biosynthesis (64); Phytohormone action > jasmonic acid > perception and signal transduction (19); Phytohormone action > jasmonic acid > conjugation and degradation (26)

Phytohormone action > jasmonic acid > biosynthesis (64):
A01p20470, A02p12510, A02p14330, A02p18060, A02p24120, A02p27410, A03p19670, A03p32150, A03p44790, A05p04980, A06p16520, A06p16530, A06p42530, A06p42540, A07p15630, A07p26270, A07p32230, A07p32240, A07p32250, A07p32260, A07p32500, A07p36860, A08p28090, A08p29350, A08p29370,
A08p29380, A08p29390, A08p30900, A08p32370, A09p24990, A09p25010, A09p60380, A10p00320, C01p25740, C02p20610, C02p23210, C02p30090, C02p38000, C02p43360, C03p22930, C03p39170, C03p55640, C04p05810, C05p00330, C05p19070, C06p28670, C06p37990, C06p38000, C06p38010, C06p38590,
C06p44330, C07p20350, C07p22970, C07p22980, C07p34630, C07p34640, C08p16060, C08p17950, C08p20150, C08p20200, C08p22080, C08p43870, C09p31980, C09p32000

Phytohormone action > jasmonic acid > perception and signal transduction (19):
A06p13340, A04p30190, C06p33010, A02p19630, C06p48960, A08p29960, C02p32160, A04p30200, C05p17520, A05p06480, C04p07560, A07p29140, C04p67660, A06p15280, C03p26510, A07p40590, A03p22370, C04p67670, C08p19270

Phytohormone action > jasmonic acid > conjugation and degradation (26):
- C03p30550
- A07p16250
- A06p19150
- C08p23540
- C08p19680
- A05p01430
- A02p42750
- A06p27730
- C09p74900
- C08p19560
- C02p62740
- C04p23960
- C04p01590
- C07p23870
- C03p63150
- C05p18090
- A07p18320
- A08p29710
- A03p25590
- A06p15780
- A09p08250
- C04p72150
- C09p09340
- A06p30070
- BNapus_Darmor_BZH_scaffold_229p00120
- A04p34350
